One subsystem of AGORA2 Lachnospiraceae nov ERR1203952, a genome-scale metabolic model of Lachnospiraceae nov ERR1203952, version 2.01: 13 reactions and 1 gene.
Reactions are grouped by the subsystem they have in other AGORA2 strains.

1. Chorismate pyruvate lyase, EC 4.1.3.40
   chorismate → 4-hydroxybenzoate + Pyruvate  (cytoplasm)
   MetaNetX MNXR1161

2. Hydroxybenzoate octaprenyltransferase, EC 2.5.1.39
   4-hydroxybenzoate + all-trans-Octaprenyl diphosphate → 3-Octaprenyl-4-hydroxybenzoate + Diphosphate  (cytoplasm)
   MetaNetX MNXR55621

3. Octaprenyl-hydroxybenzoate decarboxylase, EC 4.1.1.-
   3-Octaprenyl-4-hydroxybenzoate + H+ → 2-Octaprenylphenol + CO2  (cytoplasm)
   Genes: ERR1203952.contigs.RAST.CDS.3161
   MetaNetX MNXR3978

4. 2-Octaprenylphenol hydroxylase (anaerobic)
   2-Octaprenylphenol + 2 ATP + 3 H2O + NAD+ → 2-Octaprenyl-6-hydroxyphenol + 2 ADP + 3 H+ + NADH + 2 phosphate  (cytoplasm)
   MetaNetX MNXR3981

5. 2-octaprenyl-6-hydroxyphenol methylase, EC 2.1.1.222, 2.1.1.64
   2-Octaprenyl-6-hydroxyphenol + S-Adenosyl-L-methionine → 2-Octaprenyl-6-methoxyphenol + S-Adenosyl-L-homocysteine + H+  (cytoplasm)
   MetaNetX MNXR3953

6. 2-octaprenyl-6-methoxyphenol hydroxylase (anaerobic), EC 1.14.13.-
   2-Octaprenyl-6-methoxyphenol + 2 ATP + 3 H2O + NAD+ → 2-Octaprenyl-6-methoxy-1,4-benzoquinol + 2 ADP + 3 H+ + NADH + 2 phosphate  (cytoplasm)

7. 2-Octaprenyl-6-methoxy-benzoquinol methylase, EC 2.1.1.201
   2-Octaprenyl-6-methoxy-1,4-benzoquinol + S-Adenosyl-L-methionine → 2-Octaprenyl-3-methyl-6-methoxy- 1,4-benzoquinol + S-Adenosyl-L-homocysteine + H+  (cytoplasm)
   MetaNetX MNXR69584

8. 2-Octaprenyl-3-methyl-6-methoxy-1,4-benzoquinol hydroxylase (anaerobic), EC 1.14.13.-
   2-Octaprenyl-3-methyl-6-methoxy- 1,4-benzoquinol + 2 ATP + 3 H2O + NAD+ → 2-Octaprenyl-3-methyl-5-hydroxy-6-methoxy-1,4-benzoquinol + 2 ADP + 3 H+ + NADH + 2 phosphate  (cytoplasm)
   MetaNetX MNXR69587

9. 3-Dimethylubiquinonol 3-methyltransferase, EC 2.1.1.64
   2-Octaprenyl-3-methyl-5-hydroxy-6-methoxy-1,4-benzoquinol + S-Adenosyl-L-methionine → S-Adenosyl-L-homocysteine + H+ + Ubiquinol-8  (cytoplasm)
   MetaNetX MNXR1632

10. S-adenosylmethione:2-demthylmenaquinone methyltransferase (menaquinone 7), reversed, EC 2.1.1.163
   S-Adenosyl-L-homocysteine + H+ + Menaquinone 7 → 2-Demethylmenaquinone 7 + S-Adenosyl-L-methionine  (cytoplasm)
   MetaNetX MNXR81103

11. 1,4-dihydroxy-2-naphthoate polyprenyltransferase, EC 2.5.1.74
   2-Demethylmenaquinone 7 + CO2 + NADH + Diphosphate → 1,4-Dihydroxy-2-naphthoate + all-trans-Heptaprenyl diphosphate + NAD+  (cytoplasm)
   MetaNetX MNXR79883

12. 1,4-dihydroxy-2-naphthoate octaprenyltransferase, EC 2.5.1.74
   1,4-Dihydroxy-2-naphthoate + H+ + all-trans-Octaprenyl diphosphate → 2-Demethylmenaquinol 8 + CO2 + Diphosphate  (cytoplasm)
   MetaNetX MNXR55224

13. S-adenosylmethione:2-demthylmenaquinole methyltransferase (menaquinone 8), EC 2.1.1.163
   2-Demethylmenaquinol 8 + S-Adenosyl-L-methionine → S-Adenosyl-L-homocysteine + H+ + Menaquinol 8  (cytoplasm)
   MetaNetX MNXR710

Subsystem: Ubiquinone and other terpenoid-quinone biosynthesis